A KEGG organism pathway
Organism: Anaerocolumna sedimenticola (Prokaryotes > Bacteria > Clostridia > Anaerocolumna)
Derived from the reference map by orthology, which does not show that the pathway is active here.

## Genes
- Ana3638_17690: hypothetical protein [K03660; EC 3.2.2.-, 4.2.99.18]
- nth (Ana3638_06745): endonuclease III [K10773; EC 3.2.2.-, 4.2.99.18]
- Ana3638_18485: uracil-DNA glycosylase [K03648; EC 3.2.2.27]
- mutY (Ana3638_20050): A/G-specific adenine glycosylase [K03575; EC 3.2.2.31]
- Ana3638_11400: DNA-3-methyladenine glycosylase [K03652; EC 3.2.2.21]
- Ana3638_18925: endonuclease VIII [K10563; EC 3.2.2.23, 4.2.99.18]
- Ana3638_12480: helix-turn-helix domain-containing protein [K13529; EC 3.2.2.21]
- Ana3638_14765: uracil-DNA glycosylase [K21929; EC 3.2.2.27]
- xth (Ana3638_04695): exodeoxyribonuclease III [K01142; EC 3.1.11.2]
- Ana3638_02705: deoxyribonuclease IV [K01151; EC 3.1.21.2]
- Ana3638_22880: deoxyribonuclease IV [K01151; EC 3.1.21.2]
- polA (Ana3638_16040): DNA polymerase I [K02335; EC 2.7.7.7]
- recJ (Ana3638_10780): single-stranded-DNA-specific exonuclease RecJ [K07462; EC 3.1.-.-]
- ligA (Ana3638_15400): NAD-dependent DNA ligase LigA [K01972; EC 6.5.1.2]

Name of this pathway: Base excision repair - Anaerocolumna sedimenticola
KEGG pathway anr03410
Class: Genetic Information Processing > Replication and repair
